LPS core biosynthesis in Thiolapillus brandeum

Class: Bacterial outer membrane biogenesis. Proteins placed by automatic annotation (unreviewed entries).

Member: lipid IVA 3-deoxy-D-manno-octulosonic acid transferase (EC 2.4.99.12). Genes: TBH_C0125 (A0A7U6JGR5)
  lipid IVA (E. coli) + CMP-3-deoxy-beta-D-manno-octulosonate = alpha-Kdo-(2->6)-lipid IVA (E. coli) + CMP + H(+) [RHEA:28066]
Other members. Genes: TBH_C2798 (A0A7U6JIM7)
